Tetrahydrofolate interconversion in Albimonas donghaensis

Class: One-carbon metabolism. Proteins placed by automatic annotation (unreviewed entries).

Member: glycine hydroxymethyltransferase (EC 2.1.2.1); D-alanine 2-hydroxymethyltransferase (EC 2.1.2.7). Genes: glyA (SAMN05444336_101728, A0A1H2SPX1)
  (6R)-5,10-methylene-5,6,7,8-tetrahydrofolate + glycine + H2O = (6S)-5,6,7,8-tetrahydrofolate + L-serine [RHEA:15481]
  (6R)-5,10-methylene-5,6,7,8-tetrahydrofolate + D-alanine + H2O = 2-methylserine + (6S)-5,6,7,8-tetrahydrofolate [RHEA:10064]
Member: methylenetetrahydrofolate reductase (NADH) (EC 1.5.1.54); methylenetetrahydrofolate reductase [NAD(P)H] (EC 1.5.1.20). Genes: SAMN05444336_10457 (A0A1H3A4J5)
  (6S)-5-methyl-5,6,7,8-tetrahydrofolate + NAD(+) = (6R)-5,10-methylene-5,6,7,8-tetrahydrofolate + NADH + H(+) [RHEA:19821]
Member: methylenetetrahydrofolate dehydrogenase (NADP(+)) (EC 1.5.1.5); methenyltetrahydrofolate cyclohydrolase (EC 3.5.4.9). Genes: folD (SAMN05444336_102426, A0A1H2WNP2)
  (6R)-5,10-methylene-5,6,7,8-tetrahydrofolate + NADP(+) = (6R)-5,10-methenyltetrahydrofolate + NADPH [RHEA:22812]
  (6R)-5,10-methenyltetrahydrofolate + H2O = (6R)-10-formyltetrahydrofolate + H(+) [RHEA:23700]
